D-alanine biosynthesis in Streptococcus vicugnae

Class: Amino-acid biosynthesis. Proteins placed by automatic annotation (unreviewed entries).

Sub-pathway: D-alanine from L-alanine
Step 1 of 1: alanine racemase (EC 5.1.1.1). Genes: E0E04_02470 (A0A4R5G7F5)
  L-alanine = D-alanine [RHEA:20249]
